One subsystem of 16bestgem Nannochloropsis gaditana, a genome-scale metabolic model of Microchloropsis gaditana: 4 reactions and 6 genes.

1. D-Mannitol:NAD+ 2-oxidoreductase
   NAD+ + D-mannitol → keto-D-fructose + NADH + H+  (cytosol)
   Genes: (Naga_100079g17) or (Naga_100118g15)

2. RXN-14515
   keto-D-fructose → β-D-fructofuranose  (cytosol)

3. fructokinase
   β-D-fructofuranose + ATP → H+ + β-D-fructofuranose 6-phosphate + ADP  (cytosol)
   Genes: (Naga_100082g23) or (Naga_100529g1) or (Naga_100005g128)

4. mannitol 1-phosphate dehydrogenase
   D-mannitol 1-phosphate + NAD+ ⇌ H+ + β-D-fructofuranose 6-phosphate + NADH  (cytosol)
   Genes: Naga_100098g21

Genes: Naga_100082g23, Naga_100529g1, Naga_100005g128, Naga_100079g17, Naga_100118g15, Naga_100098g21

Subsystem: mannitol cycle